# Protein modification > lipidation > glycophosphatidylinositol (GPI) anchor addition > GPI transamidase complex > component PIG-S

Organism: Elaeis guineensis
Source: MapMan bin assignment (PLAZA 5.0)

Genes assigned to this bin (3):
- p5.00_sc00032_p0009
- p5.00_sc00032_p0008
- p5.00_sc00130_p0059

Identifier: 18.3.4.2.2
Parent bin: Protein modification > lipidation > glycophosphatidylinositol (GPI) anchor addition > GPI transamidase complex
